One subsystem of Solanum_lycopersicum_SEED_model (samseaver/Plant_Metabolomics_Chapter), a genome-scale metabolic model of Solanum lycopersicum: 10 reactions and 7 genes.
The model file names no subsystems; reactions are grouped by the subsystem or pathway that their identifiers have in BiGG, VMH, KEGG or MetaCyc, so a group may be only a fragment of its pathway.

1. 1 5 phospho D ribosyl ATP diphosphate phospho alpha D ribosyl transferase d0, EC 2.4.2.17
   ATP + PRPP => PPi + H+ + Phosphoribosyl-ATP  (stroma_0)
   Genes: Solyc01g103750.2.1

2. Phosphoribosyl-ATP pyrophosphohydrolase, EC 3.6.1.31
   H2O + Phosphoribosyl-ATP => PPi + 2 H+ + Phosphoribosyl-AMP  (stroma_0)
   Genes: unknown gene

3. 1-(5-phospho-D-ribosyl)-AMP 1,6-hydrolase, EC 3.5.4.19
   H2O + Phosphoribosyl-AMP <=> phosphoribosylformiminoaicar-phosphate  (stroma_0)
   Genes: unknown gene

4. N 5 Phospho D ribosylformimino 5 amino 1 5 phospho D ribosyl 4 imidazolecarboxamide ketol isomerase d0, EC 5.3.1.16
   H+ + phosphoribosylformiminoaicar-phosphate <=> phosphoribulosylformimino-AICAR-phosphate  (stroma_0)
   Genes: Solyc05g056150.2.1

5. Imidazole-glycerol-3-phosphate synthase, EC 2.4.2.-, 4.1.3.-, 4.3.2.10
   L-Glutamine + phosphoribulosylformimino-AICAR-phosphate => L-Glutamate + 2 H+ + D-erythro-imidazol-glycerol-phosphate + AICAR  (stroma_0)
   Genes: Solyc07g064810.2.1 or Solyc07g064810.2.1

6. 5-Amino-2-oxopentanoate:2-oxoglutarate aminotransferase, EC 2.6.1.9
   2-Oxoglutarate + L-histidinol-phosphate <=> L-Glutamate + imidazole acetol-phosphate  (stroma_0)
   Genes: Solyc04g009350.2.1

7. D-erythro-1-(Imidazol-4-yl)glycerol 3-phosphate hydro-lyase, EC 4.2.1.19
   D-erythro-imidazol-glycerol-phosphate => H2O + imidazole acetol-phosphate  (stroma_0)
   Genes: Solyc09g076020.2.1

8. L histidinol phosphate phosphatase d0, EC 3.1.3.15
   H2O + L-histidinol-phosphate <=> Phosphate + L-Histidinol  (stroma_0)
   Genes: Solyc01g109930.2.1

9. L-Histidinol:NAD+ oxidoreductase, EC 1.1.1.23
   NAD + L-Histidinol <=> NADH + H+ + L-Histidinal  (stroma_0)
   Genes: Solyc02g071890.2.1

10. L-Histidinal:NAD+ oxidoreductase, EC 1.1.1.23
   H2O + NAD + L-Histidinal <=> NADH + 2 H+ + L-Histidine  (stroma_0)
   Genes: Solyc02g071890.2.1

Subsystem: Histidine metabolism